# Nicotinate and nicotinamide metabolism - Debaryomyces hansenii
KEGG pathway dha00760
Organism: Debaryomyces hansenii (Eukaryotes > Fungi > Ascomycetes > Pichiomycetes)
Genes are placed on KEGG's reference pathway by orthology. The organism may not use every step.
Class: Metabolism > Metabolism of cofactors and vitamins

NAD biosynthesis, aspartate => quinolinate => NAD (module M00115, partly present)
(1) L-Aspartate => Iminoaspartate. Reaction R00481 or R07410 or R07407. No gene is listed for this step.
(2) Iminoaspartate => Quinolinate. Reaction R04292. No gene is listed for this step.
(3) Quinolinate => Nicotinate D-ribonucleotide. Nicotinate D-ribonucleotide + Diphosphate + CO2 <=> Quinolinate + 5-Phospho-alpha-D-ribose 1-diphosphate (R03348, EC 2.4.2.19). Catalysed by nicotinate-nucleotide pyrophosphorylase (carboxylating): DEHA2F26378g.
(4) Nicotinate D-ribonucleotide <=> Deamino-NAD+. ATP + Nicotinate D-ribonucleotide <=> Diphosphate + Deamino-NAD+ (R03005, EC 2.7.7.1, 2.7.7.18). Catalysed by nicotinamide mononucleotide adenylyltransferase: DEHA2C11704g; nicotinamide-nucleotide adenylyltransferase: DEHA2E15686g.
(5) Deamino-NAD+ => NAD+. ATP + Deamino-NAD+ + L-Glutamine + H2O <=> AMP + Diphosphate + NAD+ + L-Glutamate (R00257, EC 6.3.5.1). Catalysed by NAD+ synthase (glutamine-hydrolysing): DEHA2A01540g.

Further reactions
- Succinate semialdehyde => Succinate. Succinate semialdehyde + NAD+ + H2O <=> Succinate + NADH + H+ (R00713, EC 1.2.1.16). Catalysed by succinate-semialdehyde dehydrogenase / glutarate-semialdehyde dehydrogenase: DEHA2B06556g, DEHA2B10384g.
- Succinate semialdehyde => Succinate. Succinate semialdehyde + NADP+ + H2O <=> Succinate + NADPH + H+ (R00714, EC 1.2.1.16, 1.2.1.79). Catalysed by succinate-semialdehyde dehydrogenase / glutarate-semialdehyde dehydrogenase: DEHA2B06556g, DEHA2B10384g.
- Nicotinate D-ribonucleotide <=> Nicotinate. Nicotinate D-ribonucleotide + Diphosphate + ADP + Orthophosphate <=> Nicotinate + 5-Phospho-alpha-D-ribose 1-diphosphate + ATP + H2O + H+ (R01724, EC 6.3.4.21). Catalysed by nicotinate phosphoribosyltransferase: DEHA2G23870g.
- Nicotinate D-ribonucleotide => Nicotinate D-ribonucleoside. Nicotinate D-ribonucleotide + H2O <=> Nicotinate D-ribonucleoside + Orthophosphate (R03346, EC 3.1.3.5, 3.1.3.-). Catalysed by 5'/3'-nucleotidase: DEHA2C01012g; IMP and pyridine-specific 5'-nucleotidase: DEHA2G07414g; pyrimidine and pyridine-specific 5'-nucleotidase: DEHA2G19800g.
- Nicotinate D-ribonucleoside <=> Nicotinate. Nicotinate D-ribonucleoside + Orthophosphate <=> Nicotinate + alpha-D-Ribose 1-phosphate + H+ (R02295, EC 2.4.2.1). Catalysed by purine-nucleoside phosphorylase: DEHA2G08316g.
- Nicotinate D-ribonucleoside => Nicotinate D-ribonucleotide. Nicotinate D-ribonucleotide + ADP <=> Nicotinate D-ribonucleoside + ATP (R03347, EC 2.7.1.173). Catalysed by nicotinamide/nicotinate riboside kinase: DEHA2F21186g.
- Nicotinate D-ribonucleoside => Nicotinate. Nicotinate D-ribonucleoside + H2O <=> Nicotinate + D-Ribose (R10046, EC 3.2.2.3). Catalysed by uridine nucleosidase: DEHA2C09834g.
- Deamino-NAD+ => Nicotinate D-ribonucleotide. Deamino-NAD+ + H2O <=> AMP + Nicotinate D-ribonucleotide (R03004, EC 3.6.1.22). Catalysed by NAD+ diphosphatase: DEHA2C04400g.
- Nicotinamide => Nicotinate. Nicotinamide + H2O <=> Nicotinate + Ammonia (R01268, EC 3.5.1.19). Catalysed by nicotinamidase: DEHA2C13552g.
- NAD+ => Nicotinamide D-ribonucleotide. NAD+ + H2O <=> AMP + Nicotinamide D-ribonucleotide (R00103, EC 3.6.1.22). Catalysed by NAD+ diphosphatase: DEHA2C04400g.
- Nicotinamide D-ribonucleotide <=> NAD+. ATP + Nicotinamide D-ribonucleotide <=> Diphosphate + NAD+ (R00137, EC 2.7.7.1, 2.7.7.18). Catalysed by nicotinamide mononucleotide adenylyltransferase: DEHA2C11704g; nicotinamide-nucleotide adenylyltransferase: DEHA2E15686g.
- NAD+ => NADP+. ATP + NAD+ <=> ADP + NADP+ (R00104, EC 2.7.1.23). Catalysed by NAD+ kinase: DEHA2C13464g.
- NAD+ => Nicotinamide. NAD+ + Histone N6-acetyl-L-lysine + H2O <=> Nicotinamide + Histone-L-lysine + O-Acetyl-ADP-ribose + H+ (R10633, EC 2.3.1.286). Catalysed by NAD-dependent protein deacetylase SIR2: DEHA2E13596g, DEHA2E15202g, DEHA2F07656g; NAD-dependent protein deacetylase sirtuin 5: DEHA2C01386g.
- NAD+ => Nicotinamide. NAD+ + Protein N6-acetyl-L-lysine + H2O <=> Nicotinamide + Protein lysine + O-Acetyl-ADP-ribose + H+ (R10634, EC 2.3.1.286). Catalysed by NAD-dependent protein deacetylase SIR2: DEHA2E13596g, DEHA2E15202g, DEHA2F07656g; NAD-dependent protein deacetylase sirtuin 5: DEHA2C01386g.
- Nicotinamide D-ribonucleotide => Nicotinamide-beta-riboside. Nicotinamide D-ribonucleotide + H2O <=> Nicotinamide-beta-riboside + Orthophosphate (R02323, EC 3.1.3.5, 3.1.3.-). Catalysed by 5'/3'-nucleotidase: DEHA2C01012g; IMP and pyridine-specific 5'-nucleotidase: DEHA2G07414g; pyrimidine and pyridine-specific 5'-nucleotidase: DEHA2G19800g.
- Nicotinamide-beta-riboside => Nicotinamide. Nicotinamide-beta-riboside + H2O <=> Nicotinamide + D-Ribose (R01273, EC 3.2.2.3). Catalysed by uridine nucleosidase: DEHA2C09834g.
- Nicotinamide-beta-riboside <=> Nicotinamide. Nicotinamide-beta-riboside + Orthophosphate <=> Nicotinamide + alpha-D-Ribose 1-phosphate (R02294, EC 2.4.2.1). Catalysed by purine-nucleoside phosphorylase: DEHA2G08316g.
- Nicotinamide-beta-riboside => Nicotinamide D-ribonucleotide. ATP + Nicotinamide-beta-riboside <=> ADP + Nicotinamide D-ribonucleotide (R02324, EC 2.7.1.22). Catalysed by nicotinamide/nicotinate riboside kinase: DEHA2F21186g.

Modules complete in this genome
- NAD biosynthesis, tryptophan => quinolinate => NAD (M00912)
